# Peptidoglycan biosynthesis - Magnetovirga frankeli
KEGG pathway mfra00550
Organism: Magnetovirga frankeli (Prokaryotes > Bacteria > other Gammaproteobacteria > Magnetovirga)
Derived from the reference map by orthology, which does not show that the pathway is active here.
Only part of this genome's gene assignments is listed here.
Class: Metabolism > Glycan biosynthesis and metabolism

Peptidoglycan is a macromolecule made of long aminosugar strands cross-linked by short peptides. It forms the cell wall in bacteria surrounding the cytoplasmic membrane. The glycan strands are typically comprised of repeating N-acetylglucosamine (GlcNAc) and N-acetylmuramic acid (MurNAc) disaccharides. Each MurNAc is linked to a peptide of three to five amino acid residues. Disaccharide subunits are first assembled on the cytoplasmic side of the bacterial membrane on a polyisoprenoid anchor (lipid I and II). Polymerization of disaccharide subunits by transglycosylases and cross-linking of glycan strands by transpeptidases occur on the other side of the membrane. Bacterial cell wall biosynthesis inhibitors form a major class of antibiotics.

Reactions:
* UDP-N-acetyl-alpha-D-glucosamine => UDP-N-acetyl-3-(1-carboxyvinyl)-D-glucosamine. Phosphoenolpyruvate + UDP-N-acetyl-alpha-D-glucosamine <=> UDP-N-acetyl-3-(1-carboxyvinyl)-D-glucosamine + Orthophosphate (R00660, EC 2.5.1.7). Catalysed by UDP-N-acetylglucosamine 1-carboxyvinyltransferase: murA (D5125_07495).
* UDP-N-acetyl-3-(1-carboxyvinyl)-D-glucosamine => UDP-N-acetylmuramate. UDP-N-acetylmuramate + NAD+ <=> UDP-N-acetyl-3-(1-carboxyvinyl)-D-glucosamine + NADH + H+ (R03191, EC 1.3.1.98). Catalysed by UDP-N-acetylmuramate dehydrogenase: murB (D5125_07100).
* UDP-N-acetylmuramate => UDP-N-acetylmuramoyl-L-alanine. ATP + UDP-N-acetylmuramate + L-Alanine <=> ADP + Orthophosphate + UDP-N-acetylmuramoyl-L-alanine (R03193, EC 6.3.2.8). Catalysed by UDP-N-acetylmuramate--alanine ligase: murC (D5125_07105).
* UDPMurNAc(oyl-L-Ala-D-gamma-Glu-L-Lys-D-Ala-D-Ala) + di-trans,poly-cis-Undecaprenyl phosphate => MurAc(oyl-L-Ala-D-gamma-Glu-L-Lys-D-Ala-D-Ala)-diphospho-undecaprenol. UDPMurNAc(oyl-L-Ala-D-gamma-Glu-L-Lys-D-Ala-D-Ala) + di-trans,poly-cis-Undecaprenyl phosphate <=> UMP + MurAc(oyl-L-Ala-D-gamma-Glu-L-Lys-D-Ala-D-Ala)-diphospho-undecaprenol (R05629, EC 2.7.8.13). Catalysed by phospho-N-acetylmuramoyl-pentapeptide-transferase: D5125_07125.
* MurAc(oyl-L-Ala-D-gamma-Glu-L-Lys-D-Ala-D-Ala)-diphospho-undecaprenol => Undecaprenyl-diphospho-N-acetylmuramoyl-(N-acetylglucosamine)-L-alanyl-gamma-D-glutamyl-L-lysyl-D-alanyl-D-alanine. MurAc(oyl-L-Ala-D-gamma-Glu-L-Lys-D-Ala-D-Ala)-diphospho-undecaprenol + UDP-N-acetyl-alpha-D-glucosamine <=> Undecaprenyl-diphospho-N-acetylmuramoyl-(N-acetylglucosamine)-L-alanyl-gamma-D-glutamyl-L-lysyl-D-alanyl-D-alanine + UDP (R05662, EC 2.4.1.227). Catalysed by UDP-N-acetylglucosamine--N-acetylmuramyl-(pentapeptide) pyrophosphoryl-undecaprenol N-acetylglucosamine transferase: murG (D5125_07110).
* UDP-N-acetylmuramoyl-L-alanyl-D-glutamyl-6-carboxy-L-lysyl-D-alanyl-D-alanine + di-trans,poly-cis-Undecaprenyl phosphate => Undecaprenyl-diphospho-N-acetylmuramoyl-L-alanyl-D-glutamyl-meso-2,6-diaminopimeloyl-D-alanyl-D-alanine. UDP-N-acetylmuramoyl-L-alanyl-D-glutamyl-6-carboxy-L-lysyl-D-alanyl-D-alanine + di-trans,poly-cis-Undecaprenyl phosphate <=> UMP + Undecaprenyl-diphospho-N-acetylmuramoyl-L-alanyl-D-glutamyl-meso-2,6-diaminopimeloyl-D-alanyl-D-alanine (R05630, EC 2.7.8.13). Catalysed by phospho-N-acetylmuramoyl-pentapeptide-transferase: D5125_07125.
* Undecaprenyl-diphospho-N-acetylmuramoyl-L-alanyl-D-glutamyl-meso-2,6-diaminopimeloyl-D-alanyl-D-alanine => Undecaprenyl-diphospho-N-acetylmuramoyl-(N-acetylglucosamine)-L-alanyl-D-glutamyl-meso-2,6-diaminopimeloyl-D-alanyl-D-alanine. Undecaprenyl-diphospho-N-acetylmuramoyl-L-alanyl-D-glutamyl-meso-2,6-diaminopimeloyl-D-alanyl-D-alanine + UDP-N-acetyl-alpha-D-glucosamine <=> Undecaprenyl-diphospho-N-acetylmuramoyl-(N-acetylglucosamine)-L-alanyl-D-glutamyl-meso-2,6-diaminopimeloyl-D-alanyl-D-alanine + UDP (R05032, EC 2.4.1.227). Catalysed by UDP-N-acetylglucosamine--N-acetylmuramyl-(pentapeptide) pyrophosphoryl-undecaprenol N-acetylglucosamine transferase: murG.
* UDP-N-acetyl-3-(1-carboxyvinyl)-D-glucosamine => UDP-N-acetylmuramate. UDP-N-acetylmuramate + NADP+ <=> UDP-N-acetyl-3-(1-carboxyvinyl)-D-glucosamine + NADPH + H+ (R03192, EC 1.3.1.98). Catalysed by UDP-N-acetylmuramate dehydrogenase: murB.
* trans,trans-Farnesyl diphosphate => di-trans,poly-cis-Undecaprenyl diphosphate. trans,trans-Farnesyl diphosphate + 8 Isopentenyl diphosphate <=> di-trans,poly-cis-Undecaprenyl diphosphate + 8 Diphosphate (R06447, EC 2.5.1.31). Catalysed by undecaprenyl diphosphate synthase: uppS (D5125_06035).

Other genes on the map:
* ftsW (D5125_07115): peptidoglycan glycosyltransferase [K03588; EC 2.4.99.28]
* mrcB (D5125_02565): penicillin-binding protein 1B [K05365; EC 2.4.99.28, 3.4.16.4]
* pbpC (D5125_00740): penicillin-binding protein 1C [K05367; EC 2.4.99.28]
* mrdA (D5125_08695): penicillin-binding protein 2 [K05515; EC 3.4.16.4]
* rodA (D5125_08700): peptidoglycan glycosyltransferase [K05837; EC 2.4.99.28]
